L-tryptophan biosynthesis in Nereida ignava

Class: Amino-acid biosynthesis. Proteins placed by automatic annotation (unreviewed entries).

Sub-pathway: L-tryptophan from chorismate
Step 1 of 5: anthranilate synthase (EC 4.1.3.27). Genes: trpE (NIG5292_00053, A0A0U1NH11)
  chorismate + L-glutamine = anthranilate + pyruvate + L-glutamate + H(+) [RHEA:21732]
Step 2 of 5: anthranilate phosphoribosyltransferase (EC 2.4.2.18). Genes: trpD (NIG5292_00050, A0A0U1NH10)
  N-(5-phospho-beta-D-ribosyl)anthranilate + diphosphate = 5-phospho-alpha-D-ribose 1-diphosphate + anthranilate [RHEA:11768]
Step 3 of 5: phosphoribosylanthranilate isomerase (EC 5.3.1.24). Genes: trpF (NIG5292_01978, A0A0U1NMG7)
  N-(5-phospho-beta-D-ribosyl)anthranilate = 1-(2-carboxyphenylamino)-1-deoxy-D-ribulose 5-phosphate [RHEA:21540]
Step 4 of 5: indole-3-glycerol-phosphate synthase (EC 4.1.1.48). Genes: trpC (NIG5292_00049, A0A0U1NH20)
  1-(2-carboxyphenylamino)-1-deoxy-D-ribulose 5-phosphate + H(+) = (1S,2R)-1-C-(indol-3-yl)glycerol 3-phosphate + CO2 + H2O [RHEA:23476]
Step 5 of 5: tryptophan synthase (EC 4.2.1.20). Genes: trpB (NIG5292_00259, A0A0U1NHM3), trpA (NIG5292_00258, A0A0U1NHN8)
  (1S,2R)-1-C-(indol-3-yl)glycerol 3-phosphate + L-serine = D-glyceraldehyde 3-phosphate + L-tryptophan + H2O [RHEA:10532]
